# RNA processing > mRNA sequestration > ribonuclease (TSN)

Organism: Eucalyptus grandis
Source: MapMan bin assignment (PLAZA 5.0)

Genes assigned to this bin (1):
- LOC104425753 (ribonuclease TUDOR 1)

Identifier: 16.8.5
Parent bin: RNA processing > mRNA sequestration
